A KEGG organism pathway
Organism: Tupaia chinensis (Chinese tree shrew) (Eukaryotes > Animals > Mammals > Scandentia)
The steps and any description are KEGG's general ones. This genome's genes are matched to them by orthology.

## Genes
  102479030: dihydrofolate reductase [K00287; EC 1.5.1.3]
  DHFR (102479515): dihydrofolate reductase [K00287; EC 1.5.1.3]
  102483794: dihydrofolate reductase-like [K00287; EC 1.5.1.3]
  MTHFD1 (102473748): methylenetetrahydrofolate dehydrogenase, cyclohydrolase and formyltetrahydrofolate synthetase 1 [K00288; EC 1.5.1.5, 3.5.4.9, 6.3.4.3]
  BHMT (102489167): betaine--homocysteine S-methyltransferase [K00544; EC 2.1.1.5]
  BHMT2 (102489980): betaine--homocysteine S-methyltransferase 2 [K00547; EC 2.1.1.10]
  MTR (102489851): 5-methyltetrahydrofolate-homocysteine methyltransferase [K00548; EC 2.1.1.13]
  TYMS (102483238): thymidylate synthetase [K00560; EC 2.1.1.45]
  SHMT2 (102469908): serine hydroxymethyltransferase 2 [K00600; EC 2.1.2.1]
  SHMT1 (102473644): serine hydroxymethyltransferase 1 [K00600; EC 2.1.2.1]
  FPGS (102488839): folylpolyglutamate synthase [K01930; EC 6.3.2.17]
  102479076: 5-formyltetrahydrofolate cyclo-ligase-like [K01934; EC 6.3.3.2]
  MTHFS (102486098): 5-formyltetrahydrofolate cyclo-ligase [K01934; EC 6.3.3.2]
  SLCO1B3 (102476084): solute carrier organic anion transporter family member 1B3 [K05043]
  ABCC1 (102470104): ATP binding cassette subfamily C member 1 [K05665; EC 7.6.2.3]
  ABCC2 (102499089): ATP binding cassette subfamily C member 2 [K05666]
  ABCC3 (102483797): ATP binding cassette subfamily C member 3 [K05667]
  ABCC5 (102491527): ATP binding cassette subfamily C member 5 [K05668]
  ABCC4 (102478209): ATP binding cassette subfamily C member 4 [K05673]
  ABCG2 (102485389): ATP binding cassette subfamily G member 2 (Junior blood group) [K05681]
  SLC22A6 (102483283): solute carrier family 22 member 6 [K08203]
  SLC22A8 (102483698): solute carrier family 22 member 8 [K08205]
  FOLR2 (102484666): folate receptor beta [K13649]
  FOLR1 (102501879): folate receptor alpha [K13649]
  SLCO2B1 (102490243): solute carrier organic anion transporter family member 2B1 [K14352]
  FOLH1 (102487205): folate hydrolase 1B [K14592; EC 3.4.17.21]
  SLC19A1 (102500047): solute carrier family 19 member 1 [K14609]
  SLC46A1 (102487532): solute carrier family 46 member 1 [K14613]
  MTHFR (102476978): methylenetetrahydrofolate reductase [K25004; EC 1.5.1.53]

This pathway is Folate transport and metabolism - Tupaia chinensis (Chinese tree shrew).
KEGG pathway tup04981
Class: Organismal Systems > Digestive system
